L-methionine biosynthesis via de novo pathway in Terribacillus aidingensis

Class: Amino-acid biosynthesis. Proteins placed by automatic annotation (unreviewed entries).

Sub-pathway: L-homoserine from L-aspartate
Step 1 of 3: aspartate kinase (EC 2.7.2.4). Genes: SAMN05421503_1343 (A0A285NJX7), SAMN05421503_1795 (A0A285NM36)
  L-aspartate + ATP = 4-phospho-L-aspartate + ADP [RHEA:23776]
Step 2 of 3: aspartate-semialdehyde dehydrogenase (EC 1.2.1.11). Genes: asd (SAMN05421503_1342, A0A285NLE5)
  L-aspartate 4-semialdehyde + phosphate + NADP(+) = 4-phospho-L-aspartate + NADPH + H(+) [RHEA:24284]
Step 3 of 3: homoserine dehydrogenase (EC 1.1.1.3). Genes: SAMN05421503_1055 (A0A285N8Q5), SAMN05421503_3257 (A0A285P6Y0)
  L-homoserine + NADP(+) = L-aspartate 4-semialdehyde + NADPH + H(+) [RHEA:15761]

Sub-pathway: O-acetyl-L-homoserine from L-homoserine
Step 1 of 1: homoserine O-acetyltransferase (EC 2.3.1.31). Genes: metXA (SAMN05421503_0947, A0A285N7H3)
  L-homoserine + acetyl-CoA = O-acetyl-L-homoserine + CoA [RHEA:13701]
